# Thiamine metabolism - Rubrivivax benzoatilyticus
KEGG pathway rbn00730
Organism: Rubrivivax benzoatilyticus (Prokaryotes > Bacteria > Betaproteobacteria > Rubrivivax)
The steps and any description are KEGG's general ones. This genome's genes are matched to them by orthology.
Class: Metabolism > Metabolism of cofactors and vitamins

[Thiamine salvage pathway, HMP/HET => TMP (module M00899, complete in this genome)]
(1) 5-(2-Hydroxyethyl)-4-methylthiazole => 4-Methyl-5-(2-phosphooxyethyl)thiazole. ATP + 5-(2-Hydroxyethyl)-4-methylthiazole <=> ADP + 4-Methyl-5-(2-phosphooxyethyl)thiazole (R04448, EC 2.7.1.50). Catalysed by hydroxyethylthiazole kinase: RBXJA2T_00070.
(2) New starting compound: 4-Amino-5-hydroxymethyl-2-methylpyrimidine => 4-Amino-2-methyl-5-(phosphooxymethyl)pyrimidine. ATP + 4-Amino-5-hydroxymethyl-2-methylpyrimidine <=> ADP + 4-Amino-2-methyl-5-(phosphooxymethyl)pyrimidine (R03471, EC 2.7.1.49). Catalysed by hydroxymethylpyrimidine/phosphomethylpyrimidine kinase: RBXJA2T_00060, RBXJA2T_12132.
(3) 4-Amino-2-methyl-5-(phosphooxymethyl)pyrimidine => 4-Amino-5-hydroxymethyl-2-methylpyrimidine diphosphate. ATP + 4-Amino-2-methyl-5-(phosphooxymethyl)pyrimidine <=> ADP + 4-Amino-5-hydroxymethyl-2-methylpyrimidine diphosphate (R04509, EC 2.7.4.7). Catalysed by hydroxymethylpyrimidine/phosphomethylpyrimidine kinase: RBXJA2T_00060, RBXJA2T_12132.
(4) 4-Amino-5-hydroxymethyl-2-methylpyrimidine diphosphate + 4-Methyl-5-(2-phosphooxyethyl)thiazole => Thiamin monophosphate. 4-Amino-5-hydroxymethyl-2-methylpyrimidine diphosphate + 4-Methyl-5-(2-phosphooxyethyl)thiazole <=> Diphosphate + Thiamin monophosphate (R03223, EC 2.5.1.3). Catalysed by thiamine-phosphate pyrophosphorylase: thiE (RBXJA2T_00065).

[Thiamine biosynthesis, archaea, AIR (+ NAD+) => TMP/TPP (module M00896, partly present)]
(1) Glycine + NAD+ => ADP-5-ethyl-4-methylthiazole-2-carboxylate. Reaction R12026. No gene is listed for this step.
(2) ADP-5-ethyl-4-methylthiazole-2-carboxylate => 2-(2-Carboxy-4-methylthiazol-5-yl)ethyl phosphate. Reaction R10711. No gene is listed for this step.
(3) New starting compound: Aminoimidazole ribotide => 4-Amino-2-methyl-5-(phosphooxymethyl)pyrimidine. Aminoimidazole ribotide + S-Adenosyl-L-methionine <=> 4-Amino-2-methyl-5-(phosphooxymethyl)pyrimidine + 5'-Deoxyadenosine + L-Methionine + Formate + CO (R03472, EC 4.1.99.17). Catalysed by phosphomethylpyrimidine synthase: RBXJA2T_18603.
(4) 4-Amino-2-methyl-5-(phosphooxymethyl)pyrimidine => 4-Amino-5-hydroxymethyl-2-methylpyrimidine diphosphate. Reaction R04509 (RBXJA2T_00060, RBXJA2T_12132), as in step 3 of module M00899.
(5) 4-Amino-5-hydroxymethyl-2-methylpyrimidine diphosphate + 2-(2-Carboxy-4-methylthiazol-5-yl)ethyl phosphate => Thiamin monophosphate. 4-Amino-5-hydroxymethyl-2-methylpyrimidine diphosphate + 2-(2-Carboxy-4-methylthiazol-5-yl)ethyl phosphate <=> Thiamin monophosphate + Diphosphate + CO2 (R10712, EC 2.5.1.3). Catalysed by thiamine-phosphate pyrophosphorylase: thiE.
(6) Thiamin monophosphate => Thiamin diphosphate. ATP + Thiamin monophosphate <=> ADP + Thiamin diphosphate (R00617, EC 2.7.4.16). Catalysed by thiamine-monophosphate kinase: RBXJA2T_02867.

[Further reactions]
* Thiamin monophosphate => Thiamine. Thiamin monophosphate + H2O <=> Thiamine + Orthophosphate (R02135, EC 3.1.3.1, 3.1.3.100). Catalysed by alkaline phosphatase: RBXJA2T_00220, RBXJA2T_09062; ribosome biogenesis GTPase / thiamine phosphate phosphatase: RBXJA2T_05463, RBXJA2T_16797.
* Thiamin diphosphate => Thiamin monophosphate. Thiamin diphosphate + H2O <=> Thiamin monophosphate + Orthophosphate (R00615, EC 3.6.1.-). Catalysed by ribosome biogenesis GTPase / thiamine phosphate phosphatase: RBXJA2T_05463, RBXJA2T_16797.
* Thiamin diphosphate => Thiamin triphosphate. Thiamin diphosphate + ADP <=> Thiamin triphosphate + AMP (R11319, EC 2.7.4.3). Catalysed by adenylate kinase: adk (RBXJA2T_10319).
* D-Glyceraldehyde 3-phosphate + Pyruvate => 1-Deoxy-D-xylulose 5-phosphate. Pyruvate + D-Glyceraldehyde 3-phosphate <=> 1-Deoxy-D-xylulose 5-phosphate + CO2 (R05636, EC 2.2.1.7). Catalysed by 1-deoxy-D-xylulose-5-phosphate synthase: RBXJA2T_00590.
* [Enzyme]-cysteine + L-Cysteine => [Enzyme]-S-sulfanylcysteine. [Enzyme]-cysteine + L-Cysteine <=> [Enzyme]-S-sulfanylcysteine + L-Alanine (R07460, EC 2.8.1.7). Catalysed by cysteine desulfurase: RBXJA2T_04398, RBXJA2T_11528, RBXJA2T_12602.

[Modules complete in this genome]
* Thiamine salvage pathway, HMP/HET => TMP (M00899)
